Reactions with no subsystem in Henningerozyma blattae (part 1 of 11)
Subsystem of Tetrapisispora_blattae (Yeast-Species-GEMs, models), a genome-scale metabolic model of Henningerozyma blattae. It holds 1863 reactions and 353 genes.

- UDP-D-glucose [cytoplasm] => (1->6)-beta-D-glucan [cell envelope] + H+ [cytoplasm] + UDP [cytoplasm]. 1,6-beta-glucan synthase, encoded by SKN1 or KRE6.
- 0.748515 (1->3)-beta-D-glucan [cell envelope] + 0.250092 (1->6)-beta-D-glucan [cell envelope] + 0.361415 glycogen [cytoplasm] + 0.71094 mannan [cytoplasm] + 0.138276 trehalose [cytoplasm] => carbohydrate [cytoplasm]. carbohydrate pseudoreaction, no gene assigned.
- 55.3 ATP + 55.3 H2O + lipid + protein + carbohydrate + RNA + DNA + cofactor + ion => 55.3 ADP + biomass + 55.3 H+ + 55.3 phosphate in the cytoplasm. biomass pseudoreaction, no gene assigned.
- 3-hexaprenyl-4-hydroxybenzoic acid + 0.5 oxygen => 3-hexaprenyl-4,5-dihydroxybenzoic acid in the cytoplasm. 3-hexaprenyl-4,5-dihydroxybenzoate hydroxylase, encoded by YAH1 or ARH1.
- 3-hexaprenyl-4,5-dihydroxybenzoic acid [cytoplasm] <=> 3-hexaprenyl-4,5-dihydroxybenzoic acid [mitochondrion]. 3-hexaprenyl-4,5-dihydroxybenzoate transport, no gene assigned.
- 4-amino-4-deoxychorismate => 4-aminobenzoate + H+ + pyruvate in the cytoplasm. 4-aminobenzoate synthase (EC 4.1.3.38), encoded by ABZ2.
- 4-aminobenzoate [cytoplasm] <=> 4-aminobenzoate [extracellular]. 4-aminobenzoate transport, no gene assigned.
- 4-aminobenzoate [cytoplasm] <=> 4-aminobenzoate [mitochondrion]. 4-aminobenzoate transport, no gene assigned.
- (R)-lactate [cytoplasm] + pyruvate [mitochondrion] <=> (R)-lactate [mitochondrion] + pyruvate [cytoplasm]. D-lactate/pyruvate antiport, no gene assigned.
- H+ [cytoplasm] + pyruvate [cytoplasm] => H+ [mitochondrion] + pyruvate [mitochondrion]. pyruvate transport, encoded by MPC1 and MPC2.
- 4-hydroxy-4-methyl-2-oxoglutarate <=> 2 pyruvate in the cytoplasm. 4-hydroxy-4-methyl-2-oxoglutarate pyruvate-lyase (pyruvate-forming) (EC 4.1.3.17, 4.1.1.3), encoded by YER010C. NOTES: added after new annotation (PR #142)
- 2-oxoglutarate + L-alanine <=> L-glutamate + pyruvate in the cytoplasm. L-Alanine:2-oxoglutarate aminotransferase (EC 2.6.1.2), encoded by ALT2. NOTES: added after new annotation (PR #142)
- 4-methylthio-2-oxobutanoate + L-glutamate => 2-oxoglutarate + L-methionine in the cytoplasm. 2-keto-4-methylthiobutyrate transamination, encoded by BAT1 or BAT2 or ARO9.
- 2-oxoadipic acid [mitochondrion] + 2-oxoglutarate [cytoplasm] <=> 2-oxoadipic acid [cytoplasm] + 2-oxoglutarate [mitochondrion]. 2-oxoadipate and 2-oxoglutarate transport, encoded by ODC2 or ODC1.
- 2-oxoglutarate [cytoplasm] + citrate [mitochondrion] <=> 2-oxoglutarate [mitochondrion] + citrate [cytoplasm]. AKG transporter, mitochonrial, encoded by YHM2.
- (S)-malate [cytoplasm] + 2-oxoglutarate [mitochondrion] => (S)-malate [mitochondrion] + 2-oxoglutarate [cytoplasm]. oxoglutarate/malate exchange, encoded by ODC2 or ODC1.
- (S)-malate [mitochondrion] + citrate [cytoplasm] <=> (S)-malate [cytoplasm] + citrate [mitochondrion]. citrate transport, encoded by CTP1.
- (S)-malate [cytoplasm] + phosphate [mitochondrion] => (S)-malate [mitochondrion] + phosphate [cytoplasm]. malate transport, encoded by DIC1.
- (S)-malate [extracellular] + 2-oxoglutarate [cytoplasm] <=> (S)-malate [cytoplasm] + 2-oxoglutarate [extracellular]. alpha-ketoglutarate/malate transporter, no gene assigned.
- (S)-malate [cytoplasm] + citrate [peroxisome] <=> (S)-malate [peroxisome] + citrate [cytoplasm]. citrate/malate antiport, no gene assigned.
- (S)-malate [peroxisome] + oxaloacetate [cytoplasm] <=> (S)-malate [cytoplasm] + oxaloacetate [peroxisome]. malate/oxaloacetate shuttle, no gene assigned.
- (S)-malate [extracellular] <=> (S)-malate [cytoplasm]. L-malate transport, no gene assigned.
- citrate [cytoplasm] + phosphoenolpyruvate [mitochondrion] <=> citrate [mitochondrion] + phosphoenolpyruvate [cytoplasm]. citrate transport, encoded by CTP1.
- citrate [cytoplasm] + isocitrate [mitochondrion] <=> citrate [mitochondrion] + isocitrate [cytoplasm]. citrate transport, encoded by CTP1.
- citrate <=> isocitrate in the mitochondrion. citrate hydroxymutase (EC 4.2.1.-), encoded by ACO2. NOTES: added after new annotation (PR #142)
- citrate [cytoplasm] + isocitrate [peroxisome] <=> citrate [peroxisome] + isocitrate [cytoplasm]. citrate/isocitrate antiport, no gene assigned.
- H+ [extracellular] + phosphoenolpyruvate [extracellular] <=> H+ [cytoplasm] + phosphoenolpyruvate [cytoplasm]. Phosphoenolpyruvate transport in via proton symport, no gene assigned. NOTES: added after the Biolog update (PR #149); seed:rxn05630;phosphoenolpyruvate_P Source
- citrate [extracellular] <=> citrate [cytoplasm]. citrate transport, no gene assigned.
- 2-oxoglutarate [extracellular] <=> 2-oxoglutarate [cytoplasm]. 2-oxoglutarate transport, no gene assigned.
- 2-oxoglutarate [cytoplasm] <=> 2-oxoglutarate [nucleus]. 2-oxoglutarate transport, no gene assigned.
- 2-oxoglutarate [cytoplasm] <=> 2-oxoglutarate [peroxisome]. AKG transporter, peroxisome, no gene assigned.
- H2O + 2-Oxoglutaramate <=> 2-oxoglutarate + ammonium in the cytoplasm. Monoamide of a dicarboxylic acid amidohydrolase (EC 3.5.1.3), encoded by NIT3. NOTES: added after new annotation (PR #142)
- 2-oxobutanoate + L-glutamate <=> 2-oxoglutarate + 2-aminobutanoate in the cytoplasm. 2-aminobutanoate:2-oxoglutarate aminotransferase (EC 2.6.1.42), no gene assigned. NOTES: added after the Biolog update (PR #149); bigg:RE2034C;2-aminobutanoate_N Source
- NAD + 2-hydroxyglutarate <=> 2-oxoglutarate + H+ + NADH in the cytoplasm. phosphoglycerate dehydrogenase (EC 1.1.1.95), no gene assigned. NOTES: metabolites observed in metabolomics data (PR #156)
- 2-oxoglutarate + beta-alanine <=> L-glutamate + 3-oxopropanoate in the cytoplasm. beta-alanine:2-oxoglutarate aminotransferase (EC 2.6.1.19, 2.6.1.55), no gene assigned. NOTES: metabolites observed in metabolomics data (PR #156)
- L-aspartate [mitochondrion] + L-glutamate [cytoplasm] => L-aspartate [cytoplasm] + L-glutamate [mitochondrion]. aspartate-glutamate transporter, encoded by AGC1.
- H+ [extracellular] + L-aspartate [extracellular] <=> H+ [cytoplasm] + L-aspartate [cytoplasm]. L-aspartate transport, encoded by GAP1 or DIP5.
- L-aspartate [cytoplasm] + L-glutamate [peroxisome] <=> L-aspartate [peroxisome] + L-glutamate [cytoplasm]. aspartate-glutamate transporter, no gene assigned.
- L-glutamate [cytoplasm] => L-glutamate [mitochondrion]. L-glutamate transport, encoded by AGC1.
- H+ [extracellular] + L-glutamate [extracellular] <=> H+ [cytoplasm] + L-glutamate [cytoplasm]. L-glutamate transport, encoded by AGP1 or GAP1 or DIP5.
- L-glutamate [cytoplasm] <=> L-glutamate [nucleus]. L-glutamate transport, no gene assigned.
- glyceraldehyde 3-phosphate + L-glutamine + aldehydo-D-ribose 5-phosphate <=> H+ + 3 H2O + L-glutamate + phosphate + pyridoxal 5'-phosphate in the cytoplasm. D-ribose 5-phosphate,D-glyceraldehyde 3-phosphate pyridoxal 5-phosphate-lyase (glutamine-hydrolyzing) (EC 4.3.3.6, 3.5.1.2), encoded by SNO3 or SNO2. NOTES: added after new annotation (PR #142)
- D-ribulose 5-phosphate + glyceraldehyde 3-phosphate + L-glutamine <=> H+ + 3 H2O + L-glutamate + phosphate + pyridoxal 5'-phosphate in the cytoplasm. D-ribulose 5-phosphate,D-glyceraldehyde 3-phosphate pyridoxal 5-phosphate-lyase (EC 4.3.3.6, 3.5.1.2), encoded by SNZ3 or SNZ2. NOTES: added after new annotation (PR #142)
- L-glutamate + 3-(imidazol-4-yl)-2-oxopropyl dihydrogen phosphate => 2-oxoglutarate + L-histidinol phosphate in the cytoplasm. histidinol-phosphate transaminase (EC 2.6.1.9), no gene assigned. NOTES: added after Gapfilling;
- H2O + L-histidinol phosphate => phosphate + L-histidinol in the cytoplasm. histidinol-phosphatase (EC 3.1.3.15), no gene assigned. NOTES: added after Gapfilling;
- H2O + 2 NAD + L-histidinol => 3 H+ + L-histidine + 2 NADH in the cytoplasm. histidinol dehydrogenase (EC 1.1.1.23, 3.5.4.19, 3.6.1.31), no gene assigned. NOTES: added after Gapfilling;
- L-histidine + S-adenosyl-L-methionine => H+ + N(pros)-methyl-L-histidine + S-adenosyl-L-homocysteine in the cytoplasm. hnRNP arginine N-methyltransferase (EC 2.1.1.-), encoded by HMT1.
- S-adenosyl-L-homocysteine [cytoplasm] <=> S-adenosyl-L-homocysteine [mitochondrion]. S-adenosyl-L-homocysteine transport, no gene assigned.
- S-adenosyl-L-homocysteine [cytoplasm] <=> S-adenosyl-L-homocysteine [endoplasmic reticulum membrane]. S-adenosyl-L-homocysteine transport, cytoplasm-ER membrane, no gene assigned.
- S-adenosyl-L-methionine + Protein C-terminal S-farnesyl-L-cysteine <=> S-adenosyl-L-homocysteine + Protein C-terminal S-farnesyl-L-cysteine methyl ester in the cytoplasm. S-Adenosyl-L-methionine:protein-C-terminal-S-farnesyl-L-cysteine O-methyltransferase (EC 2.1.1.100), encoded by STE14. NOTES: added after new annotation (PR #142)
- H+ [vacuole] + L-histidine [cytoplasm] => H+ [cytoplasm] + L-histidine [vacuole]. L-histidine transport, vacuolar, encoded by YPQ1 or VBA3.
- L-histidine [vacuole] <=> L-histidine [cytoplasm]. Probable vacuolar amino acid transporter YPQ3 (PQ-loop repeat-containing protein 3) (Protein RTC2) (Restriction of telomere capping protein 2), encoded by RTC2 or YPQ2. NOTES: added after new annotation (PR #142)
- H+ [extracellular] + L-histidine [extracellular] <=> H+ [cytoplasm] + L-histidine [cytoplasm]. L-histidine transport, encoded by TAT1 or HIP1 or GAP1.
- L-histidine [cytoplasm] => L-histidine [mitochondrion]. L-histidine transport, mitochondrial, encoded by RTC2.
- CoA + NAD + 3-oxopropanoate => acetyl-CoA + CO2 + NADH in the cytoplasm. 3-Oxopropanoate:NAD+ oxidoreductase (decarboxylating, CoA-acetylating) (EC 1.2.1.-, 1.2.1.18, 1.2.1.27), no gene assigned. NOTES: metabolites observed in metabolomics data (PR #156)
- 2-methylbutanol + acetyl-CoA => 2-methylbutyl acetate + CoA in the cytoplasm. alcohol acetyltransferase (2-methylbutanol) (EC 2.3.1.84), encoded by ATF1.
- 2-methylbutyl acetate [cytoplasm] => 2-methylbutyl acetate [extracellular]. 2-methylbutyl transport, no gene assigned.
- acetyl-CoA + ethanol => CoA + ethyl acetate in the cytoplasm. alcohol acetyltransferase (ethanol) (EC 2.3.1.84), encoded by ATF1.
- ethyl acetate + H2O => acetate + ethanol + H+ in the cytoplasm. ethyl acetate-hydrolyzing esterase (EC 3.1.-.-), encoded by IAH1.
- acetate [cytoplasm] <=> acetate [extracellular]. acetate transport, encoded by ADY2.
- acetate [cytoplasm] <=> acetate [nucleus]. acetate transport, no gene assigned.
- H2O + N(alpha)-acetyl-L-methionine <=> acetate + L-methionine in the cytoplasm. N-Acyl-Aliphatic-L-Amino Acid Amidohydrolase (EC 3.5.1.14), no gene assigned. NOTES: added after the Biolog update (PR #149); bigg:RE2640C;N(alpha)-acetyl-L-methionine_S Source
- acetate + H+ + Hydroquinone => H2O + 4-hydroxyphenyl acetate in the cytoplasm. Carboxylic ester hydrolases (EC 3.1.1.-, 3.1.1.2), no gene assigned. NOTES: metabolites observed in metabolomics data (PR #156)
- acetate [cytoplasm] <=> acetate [endoplasmic reticulum]. acetate transport, no gene assigned. NOTES: added after Gapfilling (PR #185); MNXR95431
- H+ [extracellular] + L-methionine [extracellular] <=> H+ [cytoplasm] + L-methionine [cytoplasm]. L-methionine transport, encoded by BAP2 or AGP1 or BAP3 or GNP1 or MUP1 or MUP3 or GAP1.
- H2O + L-methionine + TRX1 disulphide <=> TRX1 + L-methionine (S)-S-oxide in the cytoplasm. L-methionine:thioredoxin-disulfide S-oxidoreductase (EC 1.8.4.11), encoded by MXR1. NOTES: added after new annotation (PR #142)
- hydrogen peroxide + TRX1 => 2 H2O + TRX1 disulphide in the cytoplasm. hydrogen peroxide reductase (thioredoxin) (EC 1.11.1.15), encoded by (TSA2 and TRX2) or (TSA2 and TRX1).
- TRX1 disulphide [cytoplasm] <=> TRX1 disulphide [peroxisome]. oxidized thioredoxin transport, no gene assigned.
- TRX1 disulphide [cytoplasm] <=> TRX1 disulphide [nucleus]. TRX1 disulphide transport, no gene assigned. NOTES: added after Gapfilling (PR #185); MNXR104921
- ATP + TRX1 => dATP + H2O + TRX1 disulphide in the cytoplasm. ribonucleoside-triphosphate reductase (ATP), encoded by TRX2.
- dATP + H+ + H2O => ammonium + dITP in the cytoplasm. dATP deamination, no gene assigned.
- dATP + H2O => dAMP + diphosphate + H+ in the cytoplasm. Inosine triphosphate pyrophosphatase (ITPase) (Inosine triphosphatase) (EC 3.6.1.9) (Hydroxylaminopurine sensitivity protein 1) (Non-canonical purine NTP pyrophosphatase) (Non-standard purine NTP pyrophosphatase) (Nucleoside-triphosphate diphosphatase) (Nucleoside-triphosphate pyrophosphatase) (NTPase), encoded by HAM1. NOTES: added after new annotation (PR #142)
- dAMP + H2O => 2'-deoxyadenosine + phosphate in the cytoplasm. 5'-nucleotidase (dAMP), no gene assigned.
- ATP + dAMP <=> ADP + dADP in the cytoplasm. deoxyadenylate kinase, encoded by FAP7.
- dADP [cytoplasm] <=> dADP [nucleus]. dADP transport, no gene assigned.
- dADP + H+ + H2O => ammonium + dIDP in the cytoplasm. dADP deamination, no gene assigned.
- 0.0036 dAMP + 0.0024 dCMP + 0.0024 dGMP + 0.0036 dTMP => DNA in the cytoplasm. DNA pseudoreaction, no gene assigned.
- dATP + H2O => dADP + H+ + phosphate in the cytoplasm. Endopolyphosphatase (EC 3.6.1.10) (Deoxyadenosine triphosphate phosphohydrolase) (dATP phosphohydrolase) (EC 3.6.1.-) (Exopolyphosphatase) (EC 3.6.1.11) (Phosphate metabolism protein 5), encoded by PPN1. NOTES: added after new annotation (PR #142)
- CTP + TRX1 => dCTP + H2O + TRX1 disulphide in the cytoplasm. ribonucleoside-triphosphate reductase (CTP), encoded by TRX2.
- GTP + TRX1 => dGTP + H2O + TRX1 disulphide in the cytoplasm. ribonucleoside-triphosphate reductase (GTP), encoded by TRX2.
- dGTP + H2O => dGDP + H+ + phosphate in the cytoplasm. nucleoside-triphosphatase (dGTP), no gene assigned.
- dGDP [cytoplasm] <=> dGDP [nucleus]. dGDP transport, no gene assigned.
- dGDP + H2O => dGMP + H+ + phosphate in the cytoplasm. nucleoside-diphosphatase (dGDP), no gene assigned.
- dGMP + H2O => 2'-deoxyguanosine + phosphate in the cytoplasm. 5'-nucleotidase (dGMP), no gene assigned.
- dGTP + H2O => dGMP + diphosphate + H+ in the cytoplasm. 2'-Deoxyguanosine 5'-triphosphate diphosphohydrolase (EC 3.6.1.9), encoded by HAM1. NOTES: added after new annotation (PR #142)
- UTP + TRX1 => dUTP + H2O + TRX1 disulphide in the cytoplasm. ribonucleoside-triphosphate reductase (UTP), encoded by TRX2.
- TRX1 [cytoplasm] <=> TRX1 [peroxisome]. reduced thioredoxin transport, no gene assigned.
- L-methionine [cytoplasm] <=> L-methionine [vacuole]. L-methionine transport, vacuoluar, no gene assigned. NOTES: added after the Biolog update (PR #149); L-methionine_N Source
- H2O + Met-Ala <=> L-methionine + L-alanine in the vacuole. Methionine aminopeptidase 2 (MAP 2) (MetAP 2) (EC 3.4.11.18) (Peptidase M), encoded by MAP2 or MAP1. NOTES: added after new annotation (PR #142)
- H2O + Ala-Gly <=> L-alanine + L-glycine in the vacuole. Vacuolar aminopeptidase 1 (EC 3.4.11.22) (Aminopeptidase yscI) (Leucine aminopeptidase IV) (LAPIV) (Lysosomal aminopeptidase III) (Polypeptidase) (Vacuolar aminopeptidase I), encoded by APE1. NOTES: added after new annotation (PR #142)
- H2O + Ala-Leu <=> L-leucine + L-alanine in the vacuole. Vacuolar aminopeptidase 1 (EC 3.4.11.22) (Aminopeptidase yscI) (Leucine aminopeptidase IV) (LAPIV) (Lysosomal aminopeptidase III) (Polypeptidase) (Vacuolar aminopeptidase I), encoded by APE1. NOTES: added after new annotation (PR #142)
- H+ [cytoplasm] + L-alanine [cytoplasm] <=> H+ [vacuole] + L-alanine [vacuole]. L-alanine transport in via proton symport, no gene assigned. NOTES: added after the Biolog update (PR #149); rhea:29443;L-alanine_N Source
- H+ [cytoplasm] + L-glycine [cytoplasm] <=> H+ [vacuole] + L-glycine [vacuole]. Glycine transport (vacuole), no gene assigned. NOTES: added after the Biolog update (PR #149); rhea:28899;L-glycine_N Source
- ethanol [cytoplasm] <=> ethanol [extracellular]. ethanol transport, no gene assigned.
- ethanol [cytoplasm] <=> ethanol [mitochondrion]. ethanol transport, mitochondrial, no gene assigned.
- ethyl acetate [cytoplasm] => ethyl acetate [extracellular]. acetic ester transport, no gene assigned.
- acetyl-CoA + isoamylol => CoA + isoamyl acetate in the cytoplasm. alcohol acetyltransferase (isoamyl alcohol) (EC 2.3.1.84), encoded by ATF1.
- H2O + isoamyl acetate => acetate + H+ + isoamylol in the cytoplasm. isoamyl acetate-hydrolyzing esterase (EC 3.1.-.-), encoded by IAH1.
- isoamylol [cytoplasm] <=> isoamylol [extracellular]. isoamyl alcohol transport, no gene assigned.
- isoamylol [cytoplasm] <=> isoamylol [mitochondrion]. isoamyl alcohol transport, no gene assigned.
- isoamyl acetate [cytoplasm] => isoamyl acetate [extracellular]. isoamyl acetate transport, no gene assigned.
- acetyl-CoA + isobutanol => CoA + isobutyl acetate in the cytoplasm. alcohol acetyltransferase (isobutyl alcohol) (EC 2.3.1.84), encoded by ATF1.
- H2O + isobutyl acetate => acetate + H+ + isobutanol in the cytoplasm. isobutyl acetate-hydrolyzing esterase (EC 3.1.-.-), encoded by IAH1.
- isobutanol [cytoplasm] <=> isobutanol [extracellular]. isobutyl alcohol transport, no gene assigned.
- isobutanol [cytoplasm] <=> isobutanol [mitochondrion]. isobutyl alcohol transport, no gene assigned.
- isobutyl acetate [cytoplasm] => isobutyl acetate [extracellular]. isobutyl acetate transport, no gene assigned.
- 2-phenylethanol + acetyl-CoA => CoA + phenethyl acetate in the cytoplasm. alcohol acetyltransferase (phenylethanol alcohol) (EC 2.3.1.84), encoded by ATF1.
- phenethyl acetate [cytoplasm] => phenethyl acetate [extracellular]. phenethyl acetate transport, no gene assigned.
- acetyl-CoA + L-serine => CoA + O-acetyl-L-serine in the cytoplasm. serine O-acetyltransferase, encoded by (NAT1 and NAT2 and ARD1) or (NAT1 and NAT2).
- O-acetyl-L-serine [cytoplasm] <=> O-acetyl-L-serine [mitochondrion]. O-acetyl-L-serine transport, no gene assigned. NOTES: added after Gapfilling (PR #185); MNXR95416
- O-acetyl-L-serine + hydrogen sulfide <=> acetate + L-cysteine in the mitochondrion. O3-acetyl-L-serine:hydrogen-sulfide 2-amino-2-carboxyethyltransferase; O3-acetyl-L-serine acetate-lyase (adding hydrogen sulfide) (EC 2.5.1.47), encoded by MCY1. NOTES: added after new annotation (PR #142)
- (sulfur carrier)-H + L-cysteine <=> L-alanine + (sulfur carrier)-SH in the mitochondrion. L-cysteine:sulfur-acceptor sulfurtransferase (EC 2.8.1.7), encoded by NFS1. NOTES: added after new annotation (PR #142)
- L-alanine [mitochondrion] => L-alanine [cytoplasm]. L-alanine transport, no gene assigned.
- L-alanine + pimeloyl-CoA => 8-amino-7-oxononanoate + CO2 + CoA + 4 H+ in the cytoplasm. 8-amino-7-oxononanoate synthase, encoded by YAR069W-A or YHR214W-F.
- H+ [extracellular] + L-alanine [extracellular] <=> H+ [cytoplasm] + L-alanine [cytoplasm]. L-alanine transport, encoded by BAP2 or AGP1 or BAP3 or GAP1 or TAT2 or PUT4 or DIP5.
- acetyl-CoA [cytoplasm] <=> acetyl-CoA [nucleus]. acetyl-CoA transport, no gene assigned.
- acetyl-CoA + spermine => CoA + H+ + N(1)-acetylspermine in the cytoplasm. diamine transaminase, encoded by PAA1.
- acetyl-CoA + spermidine => CoA + H+ + N(1)-acetylspermidine in the cytoplasm. spermidine acetyltransferase, no gene assigned.
- acetyl-CoA + [protein]-L-lysine <=> CoA + H+ + [protein]-N(6)-acetyl-L-lysine in the cytoplasm. D-amino-acid N-acetyltransferase HPA3 (DNT) (EC 2.3.1.36) (EC 2.3.1.48) (Histone and other protein acetyltransferase 3), encoded by HPA3. NOTES: added after new annotation (PR #142)
- CoA + H+ + N-acetyl-L-cysteine <=> acetyl-CoA + L-cysteine in the cytoplasm. Amino-Acid N-Acetyltransferase, no gene assigned. NOTES: added after the Biolog update (PR #149); bigg:RE2223M;N-acetyl-L-cysteine_S Source
- H+ [extracellular] + L-cysteine [extracellular] <=> H+ [cytoplasm] + L-cysteine [cytoplasm]. L-cystine transport, encoded by BAP2 or TAT1 or AGP1 or BAP3 or GNP1 or GAP1 or TAT2.
- H+ + L-cysteine + L-glycine + O-acetyl-L-homoserine + ribose-5-phosphate => 4-methyl-5-(2-phosphonooxyethyl)thiazole + acetate + ammonium + CO2 + gamma-aminobutyrate + 3 H2O + pyruvate in the cytoplasm. thiazole phosphate synthesis (ribose 5-phosphate), no gene assigned.
- gamma-aminobutyrate [cytoplasm] <=> gamma-aminobutyrate [mitochondrion]. 4-aminobutyrate transport, no gene assigned.
- 4-aminobutanal + H2O + NADP(+) <=> gamma-aminobutyrate + 2 H+ + NADPH in the cytoplasm. 4-Aminobutyraldehyde:NAD+ oxidoreductase (EC 1.2.1.3), encoded by HFD1. NOTES: added after new annotation (PR #142)
- H+ + 2 pyruvate => CO2 + (2S)-2-acetolactate in the cytoplasm. pyruvate:pyruvate acetaldehydetransferase (decarboxylating); (S)-2-acetolactate pyruvate-lyase (carboxylating) (EC 2.2.1.6), no gene assigned. NOTES: metabolites observed in metabolomics data (PR #156)
- NADP(+) + (R)-2,3-dihydroxy-3-methylbutanoate <=> H+ + NADPH + (2S)-2-acetolactate in the cytoplasm. (R)-2,3-dihydroxy-3-methylbutanoate:NADP+ oxidoreductase (isomerizing) (EC 1.1.1.383, 1.1.1.86), no gene assigned. NOTES: metabolites observed in metabolomics data (PR #156)
- D-xylulose 5-phosphate + H+ + L-cysteine + L-glycine + O-acetyl-L-homoserine => 4-methyl-5-(2-phosphonooxyethyl)thiazole + acetate + ammonium + CO2 + gamma-aminobutyrate + 3 H2O + pyruvate in the cytoplasm. thiazole phosphate synthesis (xylulose 5-phosphate), no gene assigned.
- H2O + L-cysteinylglycine <=> L-cysteine + L-glycine in the cytoplasm. L-cysteinylglycine dipeptidase (EC 3.4.13.-), encoded by DUG1. NOTES: added after new annotation (PR #142)
- H+ [extracellular] + L-glycine [extracellular] <=> H+ [cytoplasm] + L-glycine [cytoplasm]. glycine transport, encoded by AGP1 or GAP1 or TAT2 or PUT4 or DIP5.
- L-glycine [cytoplasm] <=> L-glycine [mitochondrion]. glycine transport, encoded by YMC1.
- H2O + R-S-Cysteinylglycine <=> L-glycine + S-Substituted L-cysteine in the cytoplasm. Cys-Gly metallodipeptidase DUG1 (EC 3.4.13.-) (Deficient in utilization of glutathione protein 1) (GSH degradosomal complex subunit DUG1), encoded by DUG1. NOTES: added after new annotation (PR #142)
- L-glycine + NAD + Sulfur donor <=> 3 H2O + nicotinamide + ADP-5-ethyl-4-methylthiazole-2-carboxylate in the cytoplasm. Thiamine thiazole synthase (Thiazole biosynthetic enzyme), encoded by THI4. NOTES: added after new annotation (PR #142)
- nicotinamide + S-adenosyl-L-methionine => 1-methylnicotinamide + S-adenosyl-L-homocysteine in the cytoplasm. nicotinamide N-methyltransferase (EC 2.1.1.-), encoded by NNT1.
- nicotinamide [cytoplasm] <=> nicotinamide [nucleus]. nicotinamide diffusion, no gene assigned.
- CoA + NADP(+) + 3-oxopropanoate => acetyl-CoA + CO2 + NADPH in the cytoplasm. 3-Oxopropanoate:NADP+ oxidoreductase (decarboxylating, CoA-acetylating) (EC 1.2.1.-, 1.2.1.18), no gene assigned. NOTES: metabolites observed in metabolomics data (PR #156)
- H+ + 3-oxopropanoate => acetaldehyde + CO2 in the cytoplasm. 3-oxopropanoate carboxy-lyase (EC 4.1.1.-, 4.2.1.155), no gene assigned. NOTES: metabolites observed in metabolomics data (PR #156)
- acetaldehyde [mitochondrion] <=> acetaldehyde [cytoplasm]. acetaldehyde transport, no gene assigned.
- acetaldehyde [extracellular] <=> acetaldehyde [cytoplasm]. acetaldehyde transport, no gene assigned.
- 2-deoxy-D-ribose 5-phosphate <=> acetaldehyde + glyceraldehyde 3-phosphate in the cytoplasm. 2-deoxy-D-ribose-5-phosphate acetaldehyde-lyase (D-glyceraldehyde-3-phosphate-forming) (EC 4.1.2.4), no gene assigned.
- H+ [extracellular] + 2-aminobutanoate [extracellular] <=> H+ [cytoplasm] + 2-aminobutanoate [cytoplasm]. 2-aminobutyrate transport, no gene assigned. NOTES: added after the Biolog update (PR #149); 2-aminobutanoate_N Source
- 4-hydroxybenzoyl-CoA + H2O => 4-hydroxybenzoate + CoA + H+ in the mitochondrion. 4-hydroxybenzoate formation, no gene assigned.
- 4-hydroxybenzoate [cytoplasm] <=> 4-hydroxybenzoate [mitochondrion]. 4-hydroxybenzoate transport, no gene assigned.
- 4-diphospho-1D-myo-inositol pentakisphosphate + H2O <=> 2 H+ + myo-inositol hexakisphosphate + phosphate in the cytoplasm. 4PP-IP5 depyrophosphorylation to IP6 (EC 2.7.4.21, 2.7.4.24, 3.6.1.52, 3.6.1.60), encoded by VIP1 or DDP1.
- 6-diphospho-1D-myo-inositol pentakisphosphate + H2O <=> 2 H+ + myo-inositol hexakisphosphate + phosphate in the cytoplasm. 6PP-IP5 depyrophosphorylation to IP6 (EC 2.7.4.21, 2.7.4.24, 3.6.1.52, 3.6.1.60), encoded by VIP1 or DDP1.
- myo-inositol hexakisphosphate [cytoplasm] <=> myo-inositol hexakisphosphate [nucleus]. inositol hexakisphosphate transport, no gene assigned.
- myo-inositol hexakisphosphate [extracellular] <=> myo-inositol hexakisphosphate [cytoplasm]. myo-inositol phosphate transport via diffusion (extracellular to periplasm), no gene assigned. NOTES: added after the Biolog update (PR #149); seed:rxn08925;myo-inositol hexakisphosphate_P Source
- 5-diphospho-1D-myo-inositol pentakisphosphate + H2O => 2 H+ + myo-inositol hexakisphosphate + phosphate in the cytoplasm. 5-diphosphoinositol-1,2,3,4,6-pentakisphosphate diphosphohydrolase (EC 3.6.1.52, 3.6.1.60), encoded by DDP1.
- S-methyl-5-thio-alpha-D-ribose 1-phosphate <=> S-methyl-5-thio-D-ribulose 1-phosphate in the cytoplasm. 5-methylthioribose-1-phosphate isomerase, encoded by MRI1.
- S-methyl-5-thio-D-ribulose 1-phosphate => 5-(methylsulfanyl)-2,3-dioxopentyl phosphate + H2O in the cytoplasm. 5-methylthio-5-deoxy-D-ribulose 1-phosphate dehydratase, encoded by MDE1.
- 5-diphospho-1D-myo-inositol pentakisphosphate + 2 H+ + phosphate <=> 4,5-bis(diphospho)-1D-myo-inositol tetrakisphosphate + H2O in the cytoplasm. 5PP-IP5 pyrophosphorylation to 4,5-PP2-IP4 (EC 2.7.4.21, 2.7.4.24), encoded by VIP1.
- 5-diphospho-1D-myo-inositol pentakisphosphate + 2 H+ + phosphate <=> 5,6-bis(diphospho)-1D-myo-inositol tetrakisphosphate + H2O in the cytoplasm. 5PP-IP5 pyrophosphorylation to 5,6-PP2-IP4 (EC 2.7.4.21, 2.7.4.24), encoded by VIP1.
- 5,6-bis(diphospho)-1D-myo-inositol tetrakisphosphate + 3 H2O => 6 H+ + myo-inositol 1,3,4,5,6-pentakisphosphate + 3 phosphate in the cytoplasm. diphosphoinositol-1,3,4,6-tetrakisphosphate diphosphohydrolase (EC 3.6.1.52, 3.6.1.60), encoded by DDP1.
- myo-inositol 1,3,4,5,6-pentakisphosphate [cytoplasm] <=> myo-inositol 1,3,4,5,6-pentakisphosphate [nucleus]. 1D-myo-inositol 1,3,4,5,6-pentakisphosphate diffusion, no gene assigned.
- CoA + H2O => adenosine 3',5'-bismonophosphate + 2 H+ + pantetheine 4'-phosphate in the mitochondrion. acyl carrier protein synthase (EC 2.7.8.7), encoded by PPT2.
- pantetheine 4'-phosphate [cytoplasm] <=> pantetheine 4'-phosphate [mitochondrion]. panthetheine 4'-phosphate transport, no gene assigned.
- ATP + H+ + pantetheine 4'-phosphate => 3'-dephospho-CoA + diphosphate in the mitochondrion. panthetheine-phosphate adenylyltransferase, no gene assigned.
- D-arabinono-1,4-lactone + oxygen <=> dehydro-D-arabinono-1,4-lactone + hydrogen peroxide in the cytoplasm. D-arabinono-1,4-lactone oxidase (EC 1.1.3.37), encoded by ALO1.
- geranylgeranyl diphosphate + isopentenyl diphosphate => diphosphate + pentaprenyl diphosphate in the cytoplasm. geranylgeranyltranstransferase, no gene assigned.
- pentaprenyl diphosphate [cytoplasm] <=> pentaprenyl diphosphate [mitochondrion]. pentaprenyl diphosphate transport, no gene assigned.
- 2 glutathione + hydrogen peroxide <=> glutathione disulfide + 2 H2O in the mitochondrion. glutathione peroxidase, mitochondria, encoded by GRX5.
- CoA + L-2-amino-3-oxobutanoate => acetyl-CoA + L-glycine in the cytoplasm. glycine C-acetyltransferase, no gene assigned.
- heme o + NADH + oxygen => H2O + heme a + NAD in the mitochondrion. heme O monooxygenase (EC 1.18.1.6), encoded by COX15 or (ARH1 and YAH1).
- heme a [mitochondrion] <=> heme a [cytoplasm]. heme a transport, no gene assigned.
- H2O + L-asparagine => ammonium + L-aspartate in the extracellular. L-asparaginase (EC 3.5.1.1), encoded by ASP3-1 or ASP3-2 or ASP3-3 or ASP3-4.
- (S)-lactaldehyde + H2O + NAD => (S)-lactate + 2 H+ + NADH in the cytoplasm. lactaldehyde dehydrogenase, encoded by GRE2.
- H2O + leukotriene A4 <=> (5S,6S)-di-HETE in the cytoplasm. leukotriene A4 hydrolase (EC 3.3.2.6), encoded by LAP2.
- H2O + leukotriene A4 <=> (5S,6S)-di-HETE in the nucleus. leukotriene A4 hydrolase (EC 3.3.2.6), encoded by LAP2.
- H2O + leukotriene A4 <=> Delta(6)-trans,Delta(8)-cis-leukotriene B4 in the cytoplasm. leukotriene A4 hydrolase (EC 3.3.2.6), encoded by LAP2.
- H2O + leukotriene A4 <=> Delta(6)-trans,Delta(8)-cis-leukotriene B4 in the nucleus. leukotriene A4 hydrolase (EC 3.3.2.6), encoded by LAP2.
- H2O + leukotriene A4 <=> leukotriene B4 in the cytoplasm. leukotriene A4 hydrolase (EC 3.3.2.6), encoded by LAP2.
- H2O + leukotriene A4 <=> leukotriene B4 in the nucleus. leukotriene A4 hydrolase (EC 3.3.2.6), encoded by LAP2.
- H+ [cytoplasm] + NADH [cytoplasm] + ubiquinone-6 [mitochondrion] => NAD [cytoplasm] + ubiquinol-6 [mitochondrion]. NADH dehydrogenase, cytosolic/mitochondrial (EC 1.6.5.9), encoded by NDE2 or NDE1.
- H+ + NADH + ubiquinone-6 => NAD + ubiquinol-6 in the mitochondrion. NADH:ubiquinone oxidoreductase (EC 1.6.5.9), encoded by NDI1.
- H2O + UDP => H+ + phosphate + UMP in the Golgi. nucleoside diphosphatase (EC 3.6.1.42), encoded by GDA1.
- UMP [cytoplasm] <=> UMP [Golgi]. UMP transport, no gene assigned. NOTES: added after Gapfilling (PR #185); MNXR105127
- GDP + H2O => GMP + H+ + phosphate in the Golgi. nucleoside-diphosphatase (GDP), Golgi (EC 3.6.1.42), encoded by GDA1.
- GDP-alpha-D-mannose [cytoplasm] + GMP [Golgi] => GDP-alpha-D-mannose [Golgi] + GMP [cytoplasm]. GDP-mannose antiport, encoded by VRG4.
- GDP-alpha-D-mannose + inositol-P-ceramide A (C24) => GDP + mannosylinositol phosphorylceramide A (C24) in the Golgi. MIPC synthase (EC 2.-.-.-, 2.4.-.-), encoded by (CSG2 and CSH1) or (CSG2 and SUR1).
- mannosylinositol phosphorylceramide A (C24) [Golgi] + 1-phosphatidyl-1D-myo-inositol (1-16:0, 2-16:1) [Golgi membrane] => inositol phosphomannosylinositol phosphoceramide A (C24) [Golgi] + diglyceride (1-16:0, 2-16:1) [Golgi membrane]. inositolphosphotransferase (PI (1-16:0, 2-16:1) MIPC-A (C24)) (EC 2.-.-.-), encoded by IPT1.
- inositol phosphomannosylinositol phosphoceramide A (C24) [Golgi] => 1.29853 inositol phosphomannosylinositol phosphoceramide backbone [Golgi] + 0.284483 C18:0 chain [cytoplasm] + 0.368644 C24:0 chain [cytoplasm]. inositol phosphomannosylinositol phosphoceramide A (C24) [Golgi] SLIME rxn, no gene assigned. NOTES: pseudo-reaction part of the SLIMEr formalism (PR #112); units in mg/gDWh
- inositol phosphomannosylinositol phosphoceramide backbone [Golgi] => inositol phosphomannosylinositol phosphoceramide backbone [cytoplasm]. inositol phosphomannosylinositol phosphoceramide transport, no gene assigned. NOTES: pseudo-reaction part of the SLIMEr formalism (PR #112); units in mg/gDWh
- 0.00808584 C16:0 chain + 0.0237302 C16:1 chain + 0.00226632 C18:0 chain + 0.00870664 C18:1 chain => lipid chain in the cytoplasm. lipid chain pseudoreaction, no gene assigned. NOTES: pseudo-reaction part of the SLIMEr formalism (PR #112); units in mg/gDWh
- lipid backbone + lipid chain => lipid in the cytoplasm. lipid pseudoreaction - merge, no gene assigned. NOTES: pseudo-reaction part of the SLIMEr formalism (PR #112); units in mg/gDWh
- inositol phosphomannosylinositol phosphoceramide A (C24) [Golgi] <=> inositol phosphomannosylinositol phosphoceramide A (C24) [endoplasmic reticulum]. M(IP)2C transport, no gene assigned.
- diglyceride (1-16:0, 2-16:1) [endoplasmic reticulum membrane] <=> diglyceride (1-16:0, 2-16:1) [Golgi membrane]. diglyceride (1-16:0, 2-16:1) transport, ER membrane-Golgi membrane, no gene assigned.
- mannosylinositol phosphorylceramide A (C24) [Golgi] + 1-phosphatidyl-1D-myo-inositol (1-16:1, 2-16:1) [Golgi membrane] => inositol phosphomannosylinositol phosphoceramide A (C24) [Golgi] + diglyceride (1-16:1, 2-16:1) [Golgi membrane]. inositolphosphotransferase (PI (1-16:1, 2-16:1) MIPC-A (C24)) (EC 2.-.-.-), encoded by IPT1.
- diglyceride (1-16:1, 2-16:1) [endoplasmic reticulum membrane] <=> diglyceride (1-16:1, 2-16:1) [Golgi membrane]. diglyceride (1-16:1, 2-16:1) transport, ER membrane-Golgi membrane, no gene assigned.
- mannosylinositol phosphorylceramide A (C24) [Golgi] + 1-phosphatidyl-1D-myo-inositol (1-18:0, 2-16:1) [Golgi membrane] => inositol phosphomannosylinositol phosphoceramide A (C24) [Golgi] + diglyceride (1-18:0, 2-16:1) [Golgi membrane]. inositolphosphotransferase (PI (1-18:0, 2-16:1) MIPC-A (C24)) (EC 2.-.-.-), encoded by IPT1.
- diglyceride (1-18:0, 2-16:1) [endoplasmic reticulum membrane] <=> diglyceride (1-18:0, 2-16:1) [Golgi membrane]. diglyceride (1-18:0, 2-16:1) transport, ER membrane-Golgi membrane, no gene assigned.
- mannosylinositol phosphorylceramide A (C24) [Golgi] + 1-phosphatidyl-1D-myo-inositol (1-18:1, 2-16:1) [Golgi membrane] => inositol phosphomannosylinositol phosphoceramide A (C24) [Golgi] + diglyceride (1-18:1, 2-16:1) [Golgi membrane]. inositolphosphotransferase (PI (1-18:1, 2-16:1) MIPC-A (C24)) (EC 2.-.-.-), encoded by IPT1.
- diglyceride (1-18:1, 2-16:1) [endoplasmic reticulum membrane] <=> diglyceride (1-18:1, 2-16:1) [Golgi membrane]. diglyceride (1-18:1, 2-16:1) transport, ER membrane-Golgi membrane, no gene assigned.
- mannosylinositol phosphorylceramide A (C24) [Golgi] + 1-phosphatidyl-1D-myo-inositol (1-16:0, 2-18:1) [Golgi membrane] => inositol phosphomannosylinositol phosphoceramide A (C24) [Golgi] + diglyceride (1-16:0, 2-18:1) [Golgi membrane]. inositolphosphotransferase (PI (1-16:0, 2-18:1) MIPC-A (C24)) (EC 2.-.-.-), encoded by IPT1.
- diglyceride (1-16:0, 2-18:1) [endoplasmic reticulum membrane] <=> diglyceride (1-16:0, 2-18:1) [Golgi membrane]. diglyceride (1-16:0, 2-18:1) transport, ER membrane-Golgi membrane, no gene assigned.
- mannosylinositol phosphorylceramide A (C24) [Golgi] + 1-phosphatidyl-1D-myo-inositol (1-16:1, 2-18:1) [Golgi membrane] => inositol phosphomannosylinositol phosphoceramide A (C24) [Golgi] + diglyceride (1-16:1, 2-18:1) [Golgi membrane]. inositolphosphotransferase (PI (1-16:1, 2-18:1) MIPC-A (C24)) (EC 2.-.-.-), encoded by IPT1.
- diglyceride (1-16:1, 2-18:1) [endoplasmic reticulum membrane] <=> diglyceride (1-16:1, 2-18:1) [Golgi membrane]. diglyceride (1-16:1, 2-18:1) transport, ER membrane-Golgi membrane, no gene assigned.
- mannosylinositol phosphorylceramide A (C24) [Golgi] + 1-phosphatidyl-1D-myo-inositol (1-18:0, 2-18:1) [Golgi membrane] => inositol phosphomannosylinositol phosphoceramide A (C24) [Golgi] + diglyceride (1-18:0, 2-18:1) [Golgi membrane]. inositolphosphotransferase (PI (1-18:0, 2-18:1) MIPC-A (C24)) (EC 2.-.-.-), encoded by IPT1.
- diglyceride (1-18:0, 2-18:1) [endoplasmic reticulum membrane] <=> diglyceride (1-18:0, 2-18:1) [Golgi membrane]. diglyceride (1-18:0, 2-18:1) transport, ER membrane-Golgi membrane, no gene assigned.
- mannosylinositol phosphorylceramide A (C24) [Golgi] + 1-phosphatidyl-1D-myo-inositol (1-18:1, 2-18:1) [Golgi membrane] => inositol phosphomannosylinositol phosphoceramide A (C24) [Golgi] + diglyceride (1-18:1, 2-18:1) [Golgi membrane]. inositolphosphotransferase (PI (1-18:1, 2-18:1) MIPC-A (C24)) (EC 2.-.-.-), encoded by IPT1.
- diglyceride (1-18:1, 2-18:1) [endoplasmic reticulum membrane] <=> diglyceride (1-18:1, 2-18:1) [Golgi membrane]. diglyceride (1-18:1, 2-18:1) transport, ER membrane-Golgi membrane, no gene assigned.
- mannosylinositol phosphorylceramide A (C24) [Golgi] => 1.05641 mannosylinositol phosphorylceramide backbone [Golgi] + 0.284483 C18:0 chain [cytoplasm] + 0.368644 C24:0 chain [cytoplasm]. mannosylinositol phosphorylceramide A (C24) [Golgi] SLIME rxn, no gene assigned. NOTES: pseudo-reaction part of the SLIMEr formalism (PR #112); units in mg/gDWh
- mannosylinositol phosphorylceramide backbone [Golgi] => mannosylinositol phosphorylceramide backbone [cytoplasm]. mannosylinositol phosphorylceramide transport, no gene assigned. NOTES: pseudo-reaction part of the SLIMEr formalism (PR #112); units in mg/gDWh
- mannosylinositol phosphorylceramide A (C24) [Golgi] <=> mannosylinositol phosphorylceramide A (C24) [endoplasmic reticulum]. MIPC transport, no gene assigned.
- GDP-alpha-D-mannose + inositol-P-ceramide A (C26) => GDP + mannosylinositol phosphorylceramide A (C26) in the Golgi. MIPC synthase (EC 2.-.-.-, 2.4.-.-), encoded by (CSG2 and CSH1) or (CSG2 and SUR1).
- mannosylinositol phosphorylceramide A (C26) [Golgi] + 1-phosphatidyl-1D-myo-inositol (1-16:0, 2-16:1) [Golgi membrane] => inositol phosphomannosylinositol phosphoceramide A (C26) [Golgi] + diglyceride (1-16:0, 2-16:1) [Golgi membrane]. inositolphosphotransferase (PI (1-16:0, 2-16:1) MIPC-A (C26)) (EC 2.-.-.-), encoded by IPT1.